signalling > in sugar and nutrient physiology;minor CHO metabolism
Chlamydomonas reinhardtii, MapMan bin assignment (MapMan 3, JGI v5.5)

Parent bin: signalling
Child terms with annotated genes: signalling > in sugar and nutrient physiology;minor CHO metabolism > raffinose family (3); signalling > in sugar and nutrient physiology;minor CHO metabolism > raffinose family;RNA (1)

signalling > in sugar and nutrient physiology;minor CHO metabolism > raffinose family (3):
- CHLRE_09g387100v5 (uncharacterized protein)
- CHLRE_10g428678v5 (uncharacterized protein)
- CHLRE_13g585400v5 (uncharacterized protein)

signalling > in sugar and nutrient physiology;minor CHO metabolism > raffinose family;RNA (1):
CHLRE_12g542569v5
